Chorismate biosynthesis in Nocardioides marmorisolisilvae

Class: Metabolic intermediate biosynthesis. Proteins placed by automatic annotation (unreviewed entries).

Sub-pathway: chorismate from D-erythrose 4-phosphate and phosphoenolpyruvate
Step 1 of 7: 3-deoxy-7-phosphoheptulonate synthase (EC 2.5.1.54). Genes: EFL95_12440 (A0A3N0DVX0)
  D-erythrose 4-phosphate + phosphoenolpyruvate + H2O = 7-phospho-2-dehydro-3-deoxy-D-arabino-heptonate + phosphate [RHEA:14717]
Step 2 of 7: 3-dehydroquinate synthase (EC 4.2.3.4). Genes: aroB (EFL95_09355, A0A3N0DUE1)
  7-phospho-2-dehydro-3-deoxy-D-arabino-heptonate = 3-dehydroquinate + phosphate [RHEA:21968]
Step 3 of 7: 3-dehydroquinate dehydratase (EC 4.2.1.10). Genes: aroQ (EFL95_09360, A0A3N0DUB5)
  3-dehydroquinate = 3-dehydroshikimate + H2O [RHEA:21096]
Step 5 of 7: shikimate kinase (EC 2.7.1.71). Genes: aroK (EFL95_09350, A0A3N0DY49)
  shikimate + ATP = 3-phosphoshikimate + ADP + H(+) [RHEA:13121]
Step 6 of 7: 3-phosphoshikimate 1-carboxyvinyltransferase (EC 2.5.1.19). Genes: aroA (EFL95_14280, A0A3N0DWV2)
  3-phosphoshikimate + phosphoenolpyruvate = 5-O-(1-carboxyvinyl)-3-phosphoshikimate + phosphate [RHEA:21256]
Step 7 of 7: chorismate synthase (EC 4.2.3.5). Genes: aroC (EFL95_09345, A0A3N0DUB3)
  5-O-(1-carboxyvinyl)-3-phosphoshikimate = chorismate + phosphate [RHEA:21020]
